# Protein biosynthesis > translation initiation > Pre-Initiation Complex (PIC) module > eIF2 Met-tRNA binding factor activity > eIF2-GDP recycling complex (eIF2B) > component eIF2B-alpha

Organism: Zoysia japonica ssp. nagirizaki
Source: MapMan bin assignment (PLAZA 5.0)

Genes assigned to this bin (1):
- Zjn_sc00055.1.g01330.1.sm.mkhc

Identifier: 17.4.1.2.3.1
Parent bin: Protein biosynthesis > translation initiation > Pre-Initiation Complex (PIC) module > eIF2 Met-tRNA binding factor activity > eIF2-GDP recycling complex (eIF2B)
